Regulon: ORGLA02G0159100 targets (part 12 of 14)
Species: Oryza glaberrima
Database: PlantRegMap

Genes with the motif in their promoter, continued:
ORGLA08G0029400, ORGLA08G0029600, ORGLA08G0029700, ORGLA08G0029800, ORGLA08G0030000, ORGLA08G0030100, ORGLA08G0030300, ORGLA08G0030400, ORGLA08G0030500, ORGLA08G0030700, ORGLA08G0030800, ORGLA08G0031100, ORGLA08G0031300, ORGLA08G0031600, ORGLA08G0031700, ORGLA08G0031800, ORGLA08G0031900, ORGLA08G0032000, ORGLA08G0032100, ORGLA08G0032200, ORGLA08G0032300, ORGLA08G0032400, ORGLA08G0032600, ORGLA08G0032900, ORGLA08G0033000,
ORGLA08G0033100, ORGLA08G0033200, ORGLA08G0033300, ORGLA08G0033500, ORGLA08G0033600, ORGLA08G0034000, ORGLA08G0034100, ORGLA08G0034200, ORGLA08G0034600, ORGLA08G0034700, ORGLA08G0034800, ORGLA08G0034900, ORGLA08G0035200, ORGLA08G0035400, ORGLA08G0036400, ORGLA08G0036600, ORGLA08G0036900, ORGLA08G0037200, ORGLA08G0037400, ORGLA08G0037500, ORGLA08G0037700, ORGLA08G0037800, ORGLA08G0037900, ORGLA08G0038000, ORGLA08G0038100,
ORGLA08G0038300, ORGLA08G0038400, ORGLA08G0038700, ORGLA08G0038800, ORGLA08G0039000, ORGLA08G0039100, ORGLA08G0039300, ORGLA08G0039400, ORGLA08G0039500, ORGLA08G0039600, ORGLA08G0039700, ORGLA08G0039800, ORGLA08G0039900, ORGLA08G0040100, ORGLA08G0040200, ORGLA08G0040300, ORGLA08G0040500, ORGLA08G0040700, ORGLA08G0040800, ORGLA08G0040900, ORGLA08G0041000, ORGLA08G0041200, ORGLA08G0041300, ORGLA08G0041400, ORGLA08G0041500,
ORGLA08G0041600, ORGLA08G0041900, ORGLA08G0042100, ORGLA08G0042400, ORGLA08G0042500, ORGLA08G0042900, ORGLA08G0043000, ORGLA08G0043100, ORGLA08G0044500, ORGLA08G0044600, ORGLA08G0044900, ORGLA08G0045000, ORGLA08G0045200, ORGLA08G0045300, ORGLA08G0045600, ORGLA08G0045800, ORGLA08G0045900, ORGLA08G0046400, ORGLA08G0046500, ORGLA08G0046600, ORGLA08G0046700, ORGLA08G0046800, ORGLA08G0047200, ORGLA08G0047700, ORGLA08G0048000,
ORGLA08G0048100, ORGLA08G0048300, ORGLA08G0048700, ORGLA08G0048800, ORGLA08G0048900, ORGLA08G0049500, ORGLA08G0049700, ORGLA08G0049900, ORGLA08G0050100, ORGLA08G0050200, ORGLA08G0050300, ORGLA08G0050700, ORGLA08G0051200, ORGLA08G0051300, ORGLA08G0051800, ORGLA08G0052300, ORGLA08G0052500, ORGLA08G0053100, ORGLA08G0053200, ORGLA08G0053300, ORGLA08G0053700, ORGLA08G0053900, ORGLA08G0054100, ORGLA08G0054300, ORGLA08G0054500,
ORGLA08G0054600, ORGLA08G0054700, ORGLA08G0056000, ORGLA08G0056100, ORGLA08G0056700, ORGLA08G0056800, ORGLA08G0057000, ORGLA08G0057200, ORGLA08G0057300, ORGLA08G0057500, ORGLA08G0057700, ORGLA08G0057900, ORGLA08G0058200, ORGLA08G0058300, ORGLA08G0058400, ORGLA08G0058700, ORGLA08G0059000, ORGLA08G0059200, ORGLA08G0059400, ORGLA08G0059600, ORGLA08G0060200, ORGLA08G0060600, ORGLA08G0060800, ORGLA08G0060900, ORGLA08G0061100,
ORGLA08G0061200, ORGLA08G0061700, ORGLA08G0062000, ORGLA08G0062200, ORGLA08G0062900, ORGLA08G0063100, ORGLA08G0063300, ORGLA08G0063400, ORGLA08G0063500, ORGLA08G0063700, ORGLA08G0063900, ORGLA08G0064000, ORGLA08G0064400, ORGLA08G0064600, ORGLA08G0064700, ORGLA08G0064900, ORGLA08G0065200, ORGLA08G0065300, ORGLA08G0065400, ORGLA08G0065900, ORGLA08G0066200, ORGLA08G0066300, ORGLA08G0066400, ORGLA08G0066500, ORGLA08G0066600,
ORGLA08G0066700, ORGLA08G0066900, ORGLA08G0067100, ORGLA08G0067200, ORGLA08G0067400, ORGLA08G0068200, ORGLA08G0068500, ORGLA08G0068600, ORGLA08G0069500, ORGLA08G0070200, ORGLA08G0070300, ORGLA08G0070500, ORGLA08G0070700, ORGLA08G0070900, ORGLA08G0071000, ORGLA08G0071200, ORGLA08G0071300, ORGLA08G0071400, ORGLA08G0071500, ORGLA08G0071600, ORGLA08G0071700, ORGLA08G0071800, ORGLA08G0071900, ORGLA08G0072300, ORGLA08G0072600,
ORGLA08G0072700, ORGLA08G0072800, ORGLA08G0073000, ORGLA08G0073100, ORGLA08G0073400, ORGLA08G0073500, ORGLA08G0073600, ORGLA08G0073700, ORGLA08G0073800, ORGLA08G0074000, ORGLA08G0074200, ORGLA08G0074300, ORGLA08G0074600, ORGLA08G0074700, ORGLA08G0075000, ORGLA08G0075100, ORGLA08G0075700, ORGLA08G0075900, ORGLA08G0076200, ORGLA08G0076500, ORGLA08G0076600, ORGLA08G0076700, ORGLA08G0076900, ORGLA08G0077400, ORGLA08G0077600,
ORGLA08G0077700, ORGLA08G0077800, ORGLA08G0077900, ORGLA08G0078000, ORGLA08G0078300, ORGLA08G0078400, ORGLA08G0078500, ORGLA08G0078900, ORGLA08G0079400, ORGLA08G0079500, ORGLA08G0079600, ORGLA08G0079700, ORGLA08G0079900, ORGLA08G0080000, ORGLA08G0080100, ORGLA08G0080400, ORGLA08G0080500, ORGLA08G0080700, ORGLA08G0081200, ORGLA08G0081400, ORGLA08G0081500, ORGLA08G0081600, ORGLA08G0081700, ORGLA08G0082100, ORGLA08G0082400,
ORGLA08G0082700, ORGLA08G0083800, ORGLA08G0084000, ORGLA08G0084200, ORGLA08G0084300, ORGLA08G0084700, ORGLA08G0085000, ORGLA08G0085300, ORGLA08G0085800, ORGLA08G0086100, ORGLA08G0086300, ORGLA08G0087100, ORGLA08G0087200, ORGLA08G0087500, ORGLA08G0087600, ORGLA08G0087700, ORGLA08G0088000, ORGLA08G0088200, ORGLA08G0088300, ORGLA08G0089000, ORGLA08G0089200, ORGLA08G0089500, ORGLA08G0089600, ORGLA08G0089900, ORGLA08G0090500,
ORGLA08G0090600, ORGLA08G0090800, ORGLA08G0090900, ORGLA08G0091200, ORGLA08G0091300, ORGLA08G0091400, ORGLA08G0091500, ORGLA08G0091600, ORGLA08G0091800, ORGLA08G0092100, ORGLA08G0092400, ORGLA08G0092500, ORGLA08G0092600, ORGLA08G0092900, ORGLA08G0093000, ORGLA08G0093300, ORGLA08G0093400, ORGLA08G0093500, ORGLA08G0093600, ORGLA08G0093700, ORGLA08G0093900, ORGLA08G0094000, ORGLA08G0094100, ORGLA08G0094200, ORGLA08G0094400,
ORGLA08G0094500, ORGLA08G0094600, ORGLA08G0094700, ORGLA08G0094900, ORGLA08G0095200, ORGLA08G0095300, ORGLA08G0095500, ORGLA08G0095600, ORGLA08G0096000, ORGLA08G0096100, ORGLA08G0096300, ORGLA08G0096500, ORGLA08G0096600, ORGLA08G0096800, ORGLA08G0097700, ORGLA08G0097800, ORGLA08G0097900, ORGLA08G0098400, ORGLA08G0098500, ORGLA08G0098600, ORGLA08G0100200, ORGLA08G0100400, ORGLA08G0100600, ORGLA08G0100700, ORGLA08G0100800,
ORGLA08G0101300, ORGLA08G0101600, ORGLA08G0101700, ORGLA08G0101800, ORGLA08G0102100, ORGLA08G0102300, ORGLA08G0102400, ORGLA08G0102500, ORGLA08G0103000, ORGLA08G0103400, ORGLA08G0103700, ORGLA08G0103800, ORGLA08G0104000, ORGLA08G0104100, ORGLA08G0104300, ORGLA08G0104700, ORGLA08G0105200, ORGLA08G0105500, ORGLA08G0105700, ORGLA08G0106100, ORGLA08G0106200, ORGLA08G0107000, ORGLA08G0107400, ORGLA08G0107500, ORGLA08G0107700,
ORGLA08G0107800, ORGLA08G0107900, ORGLA08G0108000, ORGLA08G0108300, ORGLA08G0108400, ORGLA08G0108600, ORGLA08G0109000, ORGLA08G0109100, ORGLA08G0109300, ORGLA08G0109600, ORGLA08G0109800, ORGLA08G0110000, ORGLA08G0110200, ORGLA08G0111000, ORGLA08G0111800, ORGLA08G0111900, ORGLA08G0112000, ORGLA08G0112200, ORGLA08G0112300, ORGLA08G0112400, ORGLA08G0112500, ORGLA08G0113100, ORGLA08G0113500, ORGLA08G0113600, ORGLA08G0113700,
ORGLA08G0113800, ORGLA08G0114000, ORGLA08G0114500, ORGLA08G0114600, ORGLA08G0114800, ORGLA08G0114900, ORGLA08G0115000, ORGLA08G0115100, ORGLA08G0115400, ORGLA08G0115700, ORGLA08G0116200, ORGLA08G0116300, ORGLA08G0116400, ORGLA08G0116500, ORGLA08G0116600, ORGLA08G0116700, ORGLA08G0116800, ORGLA08G0116900, ORGLA08G0117000, ORGLA08G0117100, ORGLA08G0117200, ORGLA08G0117600, ORGLA08G0118000, ORGLA08G0118600, ORGLA08G0118800,
ORGLA08G0118900, ORGLA08G0119200, ORGLA08G0119600, ORGLA08G0119700, ORGLA08G0119800, ORGLA08G0120100, ORGLA08G0120200, ORGLA08G0120400, ORGLA08G0120500, ORGLA08G0120800, ORGLA08G0120900, ORGLA08G0121200, ORGLA08G0121300, ORGLA08G0121400, ORGLA08G0121600, ORGLA08G0121700, ORGLA08G0122200, ORGLA08G0122300, ORGLA08G0122500, ORGLA08G0122700, ORGLA08G0123000, ORGLA08G0123200, ORGLA08G0123300, ORGLA08G0123400, ORGLA08G0123500,
ORGLA08G0123700, ORGLA08G0123800, ORGLA08G0123900, ORGLA08G0124300, ORGLA08G0124400, ORGLA08G0124600, ORGLA08G0124700, ORGLA08G0124900, ORGLA08G0125000, ORGLA08G0125100, ORGLA08G0125300, ORGLA08G0125400, ORGLA08G0125500, ORGLA08G0125700, ORGLA08G0125800, ORGLA08G0126100, ORGLA08G0126200, ORGLA08G0126300, ORGLA08G0126500, ORGLA08G0126600, ORGLA08G0126700, ORGLA08G0126800, ORGLA08G0127000, ORGLA08G0127100, ORGLA08G0127200,
ORGLA08G0127300, ORGLA08G0127500, ORGLA08G0127600, ORGLA08G0127800, ORGLA08G0128400, ORGLA08G0128600, ORGLA08G0128700, ORGLA08G0128900, ORGLA08G0129300, ORGLA08G0129400, ORGLA08G0129500, ORGLA08G0129600, ORGLA08G0129700, ORGLA08G0129800, ORGLA08G0129900, ORGLA08G0130000, ORGLA08G0130100, ORGLA08G0130500, ORGLA08G0130700, ORGLA08G0130800, ORGLA08G0130900, ORGLA08G0131000, ORGLA08G0131100, ORGLA08G0131400, ORGLA08G0131800,
ORGLA08G0131900, ORGLA08G0132000, ORGLA08G0132300, ORGLA08G0132400, ORGLA08G0132700, ORGLA08G0133000, ORGLA08G0133100, ORGLA08G0133200, ORGLA08G0133400, ORGLA08G0133500, ORGLA08G0133600, ORGLA08G0133700, ORGLA08G0133800, ORGLA08G0133900, ORGLA08G0134100, ORGLA08G0134400, ORGLA08G0134500, ORGLA08G0134900, ORGLA08G0135000, ORGLA08G0135200, ORGLA08G0135300, ORGLA08G0135500, ORGLA08G0135800, ORGLA08G0135900, ORGLA08G0136200,
ORGLA08G0136500, ORGLA08G0136600, ORGLA08G0136700, ORGLA08G0136800, ORGLA08G0137200, ORGLA08G0137300, ORGLA08G0137400, ORGLA08G0137500, ORGLA08G0138000, ORGLA08G0138100, ORGLA08G0138400, ORGLA08G0138500, ORGLA08G0138700, ORGLA08G0138800, ORGLA08G0138900, ORGLA08G0139000, ORGLA08G0139200, ORGLA08G0139500, ORGLA08G0139700, ORGLA08G0139800, ORGLA08G0140000, ORGLA08G0140100, ORGLA08G0140200, ORGLA08G0140300, ORGLA08G0140400,
ORGLA08G0140500, ORGLA08G0140700, ORGLA08G0140800, ORGLA08G0140900, ORGLA08G0141000, ORGLA08G0141100, ORGLA08G0141200, ORGLA08G0141300, ORGLA08G0141400, ORGLA08G0141500, ORGLA08G0141600, ORGLA08G0141800, ORGLA08G0141900, ORGLA08G0142100, ORGLA08G0142200, ORGLA08G0142500, ORGLA08G0143300, ORGLA08G0143500, ORGLA08G0143700, ORGLA08G0143900, ORGLA08G0144000, ORGLA08G0144100, ORGLA08G0144300, ORGLA08G0144500, ORGLA08G0144600,
ORGLA08G0144700, ORGLA08G0144800, ORGLA08G0145000, ORGLA08G0145200, ORGLA08G0145700, ORGLA08G0145800, ORGLA08G0145900, ORGLA08G0146000, ORGLA08G0146200, ORGLA08G0146300, ORGLA08G0146700, ORGLA08G0146800, ORGLA08G0147000, ORGLA08G0147300, ORGLA08G0147500, ORGLA08G0147700, ORGLA08G0148300, ORGLA08G0148400, ORGLA08G0148500, ORGLA08G0148600, ORGLA08G0148700, ORGLA08G0149300, ORGLA08G0150000, ORGLA08G0150100, ORGLA08G0150200,
ORGLA08G0150300, ORGLA08G0150400, ORGLA08G0150600, ORGLA08G0150900, ORGLA08G0151000, ORGLA08G0151200, ORGLA08G0151300, ORGLA08G0151400, ORGLA08G0151600, ORGLA08G0151700, ORGLA08G0152200, ORGLA08G0152500, ORGLA08G0152700, ORGLA08G0152900, ORGLA08G0153300, ORGLA08G0153500, ORGLA08G0153700, ORGLA08G0153800, ORGLA08G0154100, ORGLA08G0154500, ORGLA08G0154700, ORGLA08G0154800, ORGLA08G0154900, ORGLA08G0155000, ORGLA08G0155100,
ORGLA08G0155500, ORGLA08G0155600, ORGLA08G0155800, ORGLA08G0155900, ORGLA08G0156000, ORGLA08G0156100, ORGLA08G0156800, ORGLA08G0156900, ORGLA08G0157000, ORGLA08G0157100, ORGLA08G0157300, ORGLA08G0157400, ORGLA08G0157500, ORGLA08G0157600, ORGLA08G0157700, ORGLA08G0157900, ORGLA08G0158200, ORGLA08G0158400, ORGLA08G0158600, ORGLA08G0158700, ORGLA08G0159000, ORGLA08G0159200, ORGLA08G0159300, ORGLA08G0159500, ORGLA08G0159800,
ORGLA08G0159900, ORGLA08G0160000, ORGLA08G0160200, ORGLA08G0160400, ORGLA08G0160500, ORGLA08G0160600, ORGLA08G0160900, ORGLA08G0161200, ORGLA08G0161400, ORGLA08G0161600, ORGLA08G0161700, ORGLA08G0161800, ORGLA08G0162000, ORGLA08G0162100, ORGLA08G0162200, ORGLA08G0162400, ORGLA08G0162600, ORGLA08G0162700, ORGLA08G0162800, ORGLA08G0162900, ORGLA08G0163400, ORGLA08G0163500, ORGLA08G0163700, ORGLA08G0163900, ORGLA08G0164200,
ORGLA08G0164300, ORGLA08G0164400, ORGLA08G0164500, ORGLA08G0164700, ORGLA08G0165000, ORGLA08G0165300, ORGLA08G0165400, ORGLA08G0165500, ORGLA08G0165600, ORGLA08G0166200, ORGLA08G0166300, ORGLA08G0166400, ORGLA08G0166500, ORGLA08G0166600, ORGLA08G0167000, ORGLA08G0167100, ORGLA08G0167200, ORGLA08G0167400, ORGLA08G0167500, ORGLA08G0167700, ORGLA08G0167800, ORGLA08G0167900, ORGLA08G0168000, ORGLA08G0168100, ORGLA08G0168200,
ORGLA08G0168500, ORGLA08G0168700, ORGLA08G0169200, ORGLA08G0169300, ORGLA08G0169400, ORGLA08G0170200, ORGLA08G0170400, ORGLA08G0170600, ORGLA08G0170700, ORGLA08G0170800, ORGLA08G0170900, ORGLA08G0171100, ORGLA08G0171300, ORGLA08G0171400, ORGLA08G0171700, ORGLA08G0172300, ORGLA08G0172500, ORGLA08G0172600, ORGLA08G0172800, ORGLA08G0172900, ORGLA08G0173000, ORGLA08G0173200, ORGLA08G0173400, ORGLA08G0173700, ORGLA08G0174000,
ORGLA08G0174300, ORGLA08G0174600, ORGLA08G0174700, ORGLA08G0175100, ORGLA08G0175300, ORGLA08G0175400, ORGLA08G0175700, ORGLA08G0175800, ORGLA08G0176200, ORGLA08G0176400, ORGLA08G0176500, ORGLA08G0176900, ORGLA08G0177000, ORGLA08G0177200, ORGLA08G0177300, ORGLA08G0177400, ORGLA08G0177500, ORGLA08G0177600, ORGLA08G0177800, ORGLA08G0177900, ORGLA08G0178000, ORGLA08G0178100, ORGLA08G0178300, ORGLA08G0178400, ORGLA08G0178500,
ORGLA08G0178700, ORGLA08G0178800, ORGLA08G0178900, ORGLA08G0179000, ORGLA08G0179100, ORGLA08G0179300, ORGLA08G0179700, ORGLA08G0179800, ORGLA08G0179900, ORGLA08G0180100, ORGLA08G0180800, ORGLA08G0181000, ORGLA08G0181100, ORGLA08G0181300, ORGLA08G0181400, ORGLA08G0181500, ORGLA08G0181600, ORGLA08G0181700, ORGLA08G0181900, ORGLA08G0182000, ORGLA08G0182200, ORGLA08G0182400, ORGLA08G0182900, ORGLA08G0183000, ORGLA08G0183100,
ORGLA08G0183400, ORGLA08G0183500, ORGLA08G0183700, ORGLA08G0183800, ORGLA08G0183900, ORGLA08G0184000, ORGLA08G0184100, ORGLA08G0184200, ORGLA08G0184400, ORGLA08G0184600, ORGLA08G0184700, ORGLA08G0184800, ORGLA08G0185000, ORGLA08G0185100, ORGLA08G0185300, ORGLA08G0185500, ORGLA08G0185900, ORGLA08G0186000, ORGLA08G0186100, ORGLA08G0186300, ORGLA08G0186600, ORGLA08G0186800, ORGLA08G0186900, ORGLA08G0187100, ORGLA08G0187300,
ORGLA08G0187400, ORGLA08G0187600, ORGLA08G0187700, ORGLA08G0187800, ORGLA08G0187900, ORGLA08G0188100, ORGLA08G0188600, ORGLA08G0188700, ORGLA08G0188800, ORGLA08G0189100, ORGLA08G0189200, ORGLA08G0189300, ORGLA08G0189400, ORGLA08G0189500, ORGLA08G0189700, ORGLA08G0189800, ORGLA08G0189900, ORGLA08G0190100, ORGLA08G0190200, ORGLA08G0190400, ORGLA08G0190500, ORGLA08G0190600, ORGLA08G0190800, ORGLA08G0191000, ORGLA08G0191200,
ORGLA08G0191300, ORGLA08G0191600, ORGLA08G0191700, ORGLA08G0191800, ORGLA08G0192300, ORGLA08G0192600, ORGLA08G0192700, ORGLA08G0192800, ORGLA08G0192900, ORGLA08G0193000, ORGLA08G0193100, ORGLA08G0193400, ORGLA08G0193500, ORGLA08G0193900, ORGLA08G0194000, ORGLA08G0195400, ORGLA08G0195500, ORGLA08G0195700, ORGLA08G0196400, ORGLA08G0196500, ORGLA08G0196600, ORGLA08G0196700, ORGLA08G0197200, ORGLA08G0197800, ORGLA08G0198800,
ORGLA08G0199000, ORGLA08G0199700, ORGLA08G0199800, ORGLA08G0199900, ORGLA08G0200000, ORGLA08G0200200, ORGLA08G0200300, ORGLA08G0200400, ORGLA08G0200700, ORGLA08G0200900, ORGLA08G0201500, ORGLA08G0201600, ORGLA08G0201700, ORGLA08G0201800, ORGLA08G0201900, ORGLA08G0202100, ORGLA08G0202200, ORGLA08G0202600, ORGLA08G0202900, ORGLA08G0203100, ORGLA08G0208900, ORGLA08G0209300, ORGLA08G0209500, ORGLA08G0209600, ORGLA08G0209700,
ORGLA08G0210100, ORGLA08G0210400, ORGLA08G0210700, ORGLA08G0210900, ORGLA08G0211100, ORGLA08G0211200, ORGLA08G0211300, ORGLA08G0211400, ORGLA08G0211500, ORGLA08G0211800, ORGLA08G0212000, ORGLA08G0212100, ORGLA08G0212400, ORGLA08G0212600, ORGLA08G0215200, ORGLA08G0215400, ORGLA08G0215600, ORGLA08G0216000, ORGLA08G0216100, ORGLA08G0216200, ORGLA08G0216400, ORGLA08G0216500, ORGLA08G0216600, ORGLA08G0216700, ORGLA08G0216800,
ORGLA08G0216900, ORGLA08G0217000, ORGLA08G0217200, ORGLA08G0217300, ORGLA08G0217500, ORGLA08G0217900, ORGLA08G0218100, ORGLA08G0218300, ORGLA08G0218400, ORGLA08G0218500, ORGLA08G0218600, ORGLA08G0218700, ORGLA08G0218800, ORGLA08G0219000, ORGLA08G0219100, ORGLA08G0219200, ORGLA08G0219300, ORGLA08G0219400, ORGLA08G0219600, ORGLA08G0219900, ORGLA08G0220000, ORGLA08G0220100, ORGLA08G0220200, ORGLA08G0220300, ORGLA08G0220400,
ORGLA08G0220900, ORGLA08G0221200, ORGLA08G0221400, ORGLA08G0221900, ORGLA08G0222100, ORGLA08G0222400, ORGLA08G0222600, ORGLA08G0222700, ORGLA08G0222800, ORGLA08G0222900, ORGLA08G0223200, ORGLA08G0223400, ORGLA08G0223600, ORGLA08G0223700, ORGLA08G0223800, ORGLA08G0224100, ORGLA08G0224200, ORGLA08G0224300, ORGLA08G0224400, ORGLA08G0224500, ORGLA08G0224700, ORGLA08G0225200, ORGLA08G0225500, ORGLA08G0225700, ORGLA08G0225800,
ORGLA08G0225900, ORGLA08G0226000, ORGLA08G0226100, ORGLA08G0226300, ORGLA08G0226400, ORGLA08G0226700, ORGLA08G0227000, ORGLA08G0227100, ORGLA08G0227200, ORGLA08G0227300, ORGLA08G0227400, ORGLA08G0227500, ORGLA08G0227600, ORGLA08G0228400, ORGLA08G0228500, ORGLA08G0228800, ORGLA08G0229100, ORGLA08G0229200, ORGLA08G0229300, ORGLA08G0229400, ORGLA08G0229700, ORGLA08G0229800, ORGLA08G0230100, ORGLA08G0230300, ORGLA08G0230600,
ORGLA08G0230700, ORGLA08G0230800, ORGLA08G0231100, ORGLA08G0231200, ORGLA08G0231300, ORGLA08G0231400, ORGLA08G0231700, ORGLA08G0231800, ORGLA08G0231900, ORGLA08G0232100, ORGLA08G0232200, ORGLA08G0232300, ORGLA08G0232400, ORGLA08G0232500, ORGLA08G0232800, ORGLA08G0234000, ORGLA08G0234100, ORGLA08G0234300, ORGLA08G0234400, ORGLA08G0234800, ORGLA08G0234900, ORGLA08G0235000, ORGLA08G0235200, ORGLA08G0235400, ORGLA08G0236000,
ORGLA08G0236200, ORGLA08G0236500, ORGLA08G0236600, ORGLA08G0236700, ORGLA08G0237100, ORGLA09G0000400, ORGLA09G0000500, ORGLA09G0000600, ORGLA09G0000700, ORGLA09G0000800, ORGLA09G0001100, ORGLA09G0001300, ORGLA09G0001400, ORGLA09G0001500, ORGLA09G0001900, ORGLA09G0002300, ORGLA09G0003200, ORGLA09G0003500, ORGLA09G0003700, ORGLA09G0004000, ORGLA09G0004100, ORGLA09G0004200, ORGLA09G0004400, ORGLA09G0004600, ORGLA09G0005200,
ORGLA09G0005400, ORGLA09G0005500, ORGLA09G0006400, ORGLA09G0006500, ORGLA09G0006600, ORGLA09G0006700, ORGLA09G0006800, ORGLA09G0006900, ORGLA09G0007300, ORGLA09G0007400, ORGLA09G0007500, ORGLA09G0007800, ORGLA09G0008300, ORGLA09G0008700, ORGLA09G0009200, ORGLA09G0009300, ORGLA09G0009400, ORGLA09G0009800, ORGLA09G0010100, ORGLA09G0010600, ORGLA09G0010800, ORGLA09G0011200, ORGLA09G0011300, ORGLA09G0011400, ORGLA09G0011600,
ORGLA09G0011700, ORGLA09G0012600, ORGLA09G0012700, ORGLA09G0013000, ORGLA09G0013100, ORGLA09G0013200, ORGLA09G0013700, ORGLA09G0013800, ORGLA09G0014200, ORGLA09G0014400, ORGLA09G0014600, ORGLA09G0014800, ORGLA09G0014900, ORGLA09G0015200, ORGLA09G0015800, ORGLA09G0016200, ORGLA09G0016500, ORGLA09G0016600, ORGLA09G0016900, ORGLA09G0017200, ORGLA09G0017500, ORGLA09G0017600, ORGLA09G0018600, ORGLA09G0018900, ORGLA09G0019000,
ORGLA09G0019500, ORGLA09G0019600, ORGLA09G0020100, ORGLA09G0020200, ORGLA09G0020500, ORGLA09G0020800, ORGLA09G0021200, ORGLA09G0021300, ORGLA09G0021900, ORGLA09G0022000, ORGLA09G0022300, ORGLA09G0022400, ORGLA09G0022500, ORGLA09G0022600, ORGLA09G0022900, ORGLA09G0023000, ORGLA09G0023200, ORGLA09G0023300, ORGLA09G0023400, ORGLA09G0023500, ORGLA09G0023700, ORGLA09G0024100, ORGLA09G0024200, ORGLA09G0024500, ORGLA09G0024800,
ORGLA09G0024900, ORGLA09G0025000, ORGLA09G0025100, ORGLA09G0026200, ORGLA09G0026300, ORGLA09G0026800, ORGLA09G0027000, ORGLA09G0027100, ORGLA09G0027400, ORGLA09G0027500, ORGLA09G0027900, ORGLA09G0028300, ORGLA09G0028400, ORGLA09G0028800, ORGLA09G0028900, ORGLA09G0029700, ORGLA09G0029900, ORGLA09G0030100, ORGLA09G0030200, ORGLA09G0030400, ORGLA09G0030500, ORGLA09G0030600, ORGLA09G0030800, ORGLA09G0031200, ORGLA09G0031700,
ORGLA09G0032000, ORGLA09G0032100, ORGLA09G0032600, ORGLA09G0032700, ORGLA09G0033000, ORGLA09G0033100, ORGLA09G0033200, ORGLA09G0033300, ORGLA09G0033400, ORGLA09G0033600, ORGLA09G0033900, ORGLA09G0034000, ORGLA09G0034100, ORGLA09G0034500, ORGLA09G0034600, ORGLA09G0034700, ORGLA09G0034800, ORGLA09G0035200, ORGLA09G0035400, ORGLA09G0035600, ORGLA09G0035800, ORGLA09G0036100, ORGLA09G0036600, ORGLA09G0036800, ORGLA09G0036900,
ORGLA09G0037000, ORGLA09G0037200, ORGLA09G0037300, ORGLA09G0037700, ORGLA09G0038100, ORGLA09G0038200, ORGLA09G0039200, ORGLA09G0039300, ORGLA09G0039700, ORGLA09G0039900, ORGLA09G0040000, ORGLA09G0040100, ORGLA09G0040200, ORGLA09G0040300, ORGLA09G0040400, ORGLA09G0040500, ORGLA09G0040600, ORGLA09G0040700, ORGLA09G0040900, ORGLA09G0041100, ORGLA09G0041200, ORGLA09G0041700, ORGLA09G0041800, ORGLA09G0042000, ORGLA09G0042300,
ORGLA09G0042400, ORGLA09G0042800, ORGLA09G0044200, ORGLA09G0044400, ORGLA09G0044500, ORGLA09G0045200, ORGLA09G0045300, ORGLA09G0045400, ORGLA09G0045500, ORGLA09G0045700, ORGLA09G0046400, ORGLA09G0046600, ORGLA09G0047400, ORGLA09G0048000, ORGLA09G0048100, ORGLA09G0048400, ORGLA09G0048500, ORGLA09G0049100, ORGLA09G0049600, ORGLA09G0050900, ORGLA09G0051100, ORGLA09G0051200, ORGLA09G0051800, ORGLA09G0052000, ORGLA09G0052700,
ORGLA09G0052800, ORGLA09G0052900, ORGLA09G0053200, ORGLA09G0053500, ORGLA09G0053700, ORGLA09G0053800, ORGLA09G0054200, ORGLA09G0054300, ORGLA09G0054500, ORGLA09G0054700, ORGLA09G0054900, ORGLA09G0055000, ORGLA09G0055700, ORGLA09G0055800, ORGLA09G0055900, ORGLA09G0056400, ORGLA09G0056500, ORGLA09G0056800, ORGLA09G0057000, ORGLA09G0057100, ORGLA09G0057300, ORGLA09G0057500, ORGLA09G0057600, ORGLA09G0057700, ORGLA09G0057800,
ORGLA09G0058000, ORGLA09G0058100, ORGLA09G0058400, ORGLA09G0058500, ORGLA09G0058600, ORGLA09G0058700, ORGLA09G0058800, ORGLA09G0058900, ORGLA09G0059100, ORGLA09G0059200, ORGLA09G0059300, ORGLA09G0059400, ORGLA09G0059500, ORGLA09G0059600, ORGLA09G0060000, ORGLA09G0060200, ORGLA09G0060400, ORGLA09G0060500, ORGLA09G0060600, ORGLA09G0060700, ORGLA09G0060900, ORGLA09G0061200, ORGLA09G0061400, ORGLA09G0061600, ORGLA09G0061800,
ORGLA09G0061900, ORGLA09G0062100, ORGLA09G0062200, ORGLA09G0062400, ORGLA09G0062500, ORGLA09G0062600, ORGLA09G0062700, ORGLA09G0062800, ORGLA09G0062900, ORGLA09G0063000, ORGLA09G0063100, ORGLA09G0063200, ORGLA09G0063300, ORGLA09G0063600, ORGLA09G0063700, ORGLA09G0063900, ORGLA09G0064300, ORGLA09G0064700, ORGLA09G0065200, ORGLA09G0065400, ORGLA09G0065500, ORGLA09G0065700, ORGLA09G0065800, ORGLA09G0065900, ORGLA09G0066400,
ORGLA09G0066600, ORGLA09G0067100, ORGLA09G0067300, ORGLA09G0067400, ORGLA09G0067500, ORGLA09G0067600, ORGLA09G0067800, ORGLA09G0068000, ORGLA09G0068300, ORGLA09G0068400, ORGLA09G0069200, ORGLA09G0069400, ORGLA09G0069600, ORGLA09G0069700, ORGLA09G0069800, ORGLA09G0070100, ORGLA09G0070200, ORGLA09G0070300, ORGLA09G0070400, ORGLA09G0070500, ORGLA09G0070700, ORGLA09G0071000, ORGLA09G0071200, ORGLA09G0071400, ORGLA09G0071700,
ORGLA09G0071800, ORGLA09G0072200, ORGLA09G0072700, ORGLA09G0072800, ORGLA09G0073000, ORGLA09G0073100, ORGLA09G0073300, ORGLA09G0073500, ORGLA09G0074000, ORGLA09G0074100, ORGLA09G0074200, ORGLA09G0074300, ORGLA09G0074400, ORGLA09G0074600, ORGLA09G0074800, ORGLA09G0075100, ORGLA09G0075400, ORGLA09G0075500, ORGLA09G0075600, ORGLA09G0075700, ORGLA09G0075800, ORGLA09G0075900, ORGLA09G0076200, ORGLA09G0076300, ORGLA09G0076400,
ORGLA09G0076500, ORGLA09G0076700, ORGLA09G0076800, ORGLA09G0077000, ORGLA09G0077200, ORGLA09G0077300, ORGLA09G0077400, ORGLA09G0077600, ORGLA09G0077700, ORGLA09G0078000, ORGLA09G0078100, ORGLA09G0078200, ORGLA09G0078300, ORGLA09G0078400, ORGLA09G0078500, ORGLA09G0078700, ORGLA09G0079200, ORGLA09G0079300, ORGLA09G0079500, ORGLA09G0079600, ORGLA09G0079700, ORGLA09G0079800, ORGLA09G0080200, ORGLA09G0080600, ORGLA09G0080700,
ORGLA09G0080800, ORGLA09G0081400, ORGLA09G0081700, ORGLA09G0082100, ORGLA09G0082200, ORGLA09G0082600, ORGLA09G0083000, ORGLA09G0083100, ORGLA09G0083300, ORGLA09G0083500, ORGLA09G0083700, ORGLA09G0083800, ORGLA09G0083900, ORGLA09G0084600, ORGLA09G0084700, ORGLA09G0084900, ORGLA09G0085000, ORGLA09G0085100, ORGLA09G0085400, ORGLA09G0085500, ORGLA09G0085700, ORGLA09G0085800, ORGLA09G0086000, ORGLA09G0086400, ORGLA09G0086600,
ORGLA09G0086700, ORGLA09G0087000, ORGLA09G0087100, ORGLA09G0087300, ORGLA09G0087400, ORGLA09G0087600, ORGLA09G0087700, ORGLA09G0087900, ORGLA09G0088000, ORGLA09G0088200, ORGLA09G0088300, ORGLA09G0088600, ORGLA09G0088800, ORGLA09G0088900, ORGLA09G0089000, ORGLA09G0089300, ORGLA09G0089400, ORGLA09G0089500, ORGLA09G0089800, ORGLA09G0089900, ORGLA09G0090000, ORGLA09G0090100, ORGLA09G0090400, ORGLA09G0090800, ORGLA09G0090900,
ORGLA09G0091000, ORGLA09G0091100, ORGLA09G0091200, ORGLA09G0091500, ORGLA09G0092100, ORGLA09G0092200, ORGLA09G0092500, ORGLA09G0092900, ORGLA09G0093500, ORGLA09G0093700, ORGLA09G0093800, ORGLA09G0094100, ORGLA09G0094200, ORGLA09G0094600, ORGLA09G0094800, ORGLA09G0095100, ORGLA09G0095200, ORGLA09G0095300, ORGLA09G0095400, ORGLA09G0095500, ORGLA09G0095600, ORGLA09G0095700, ORGLA09G0095900, ORGLA09G0096000, ORGLA09G0096200,
ORGLA09G0096300, ORGLA09G0096400, ORGLA09G0096600, ORGLA09G0097200, ORGLA09G0097300, ORGLA09G0097400, ORGLA09G0097500, ORGLA09G0098000, ORGLA09G0098200, ORGLA09G0098300, ORGLA09G0098400, ORGLA09G0098500, ORGLA09G0098600, ORGLA09G0099300, ORGLA09G0099400, ORGLA09G0099500, ORGLA09G0100200, ORGLA09G0100400, ORGLA09G0100500, ORGLA09G0100900, ORGLA09G0101200, ORGLA09G0101300, ORGLA09G0101400, ORGLA09G0101600, ORGLA09G0101700,
ORGLA09G0102000, ORGLA09G0102200, ORGLA09G0102300, ORGLA09G0102500, ORGLA09G0102600, ORGLA09G0102900, ORGLA09G0103000, ORGLA09G0103600, ORGLA09G0103700, ORGLA09G0104100, ORGLA09G0104300, ORGLA09G0104400, ORGLA09G0104500, ORGLA09G0104700, ORGLA09G0104800, ORGLA09G0105200, ORGLA09G0105300, ORGLA09G0105700, ORGLA09G0105800, ORGLA09G0105900, ORGLA09G0106000, ORGLA09G0106100, ORGLA09G0106200, ORGLA09G0106300, ORGLA09G0106400,
ORGLA09G0106600, ORGLA09G0106700, ORGLA09G0106800, ORGLA09G0106900, ORGLA09G0107000, ORGLA09G0107100, ORGLA09G0107200, ORGLA09G0107500, ORGLA09G0107700, ORGLA09G0107800, ORGLA09G0108000, ORGLA09G0108100, ORGLA09G0108200, ORGLA09G0108300, ORGLA09G0108800, ORGLA09G0109200, ORGLA09G0109900, ORGLA09G0110000, ORGLA09G0110100, ORGLA09G0110200, ORGLA09G0110400, ORGLA09G0111000, ORGLA09G0111100, ORGLA09G0111300, ORGLA09G0111400,
ORGLA09G0111700, ORGLA09G0112000, ORGLA09G0112100, ORGLA09G0112200, ORGLA09G0112400, ORGLA09G0112600, ORGLA09G0112700, ORGLA09G0112900, ORGLA09G0113000, ORGLA09G0113100, ORGLA09G0113200, ORGLA09G0113300, ORGLA09G0113400, ORGLA09G0114000, ORGLA09G0114100, ORGLA09G0114200, ORGLA09G0114300, ORGLA09G0114400, ORGLA09G0114500, ORGLA09G0114600, ORGLA09G0114700, ORGLA09G0114800, ORGLA09G0114900, ORGLA09G0115100, ORGLA09G0115200,
ORGLA09G0115400, ORGLA09G0115500, ORGLA09G0115600, ORGLA09G0115700, ORGLA09G0115800, ORGLA09G0116000, ORGLA09G0116200, ORGLA09G0116300, ORGLA09G0116400, ORGLA09G0116500, ORGLA09G0116700, ORGLA09G0116800, ORGLA09G0117000, ORGLA09G0117300, ORGLA09G0117600, ORGLA09G0117800, ORGLA09G0117900, ORGLA09G0118200, ORGLA09G0118300, ORGLA09G0118400, ORGLA09G0118500, ORGLA09G0118600, ORGLA09G0118700, ORGLA09G0118800, ORGLA09G0118900
